A KEGG organism pathway
Organism: Lentisphaera profundi (Prokaryotes > Bacteria > Lentisphaerota > Lentisphaera)
Derived from the reference map by orthology, which does not show that the pathway is active here.
Only part of this genome's gene assignments is listed here.

[Reactions]
L-Tryptophan => (Indol-3-yl)acetamide. L-Tryptophan + Oxygen <=> (Indol-3-yl)acetamide + CO2 + H2O (R00679, EC 1.13.12.3). Catalysed by tryptophan 2-monooxygenase: PQO03_08710.
2-Oxoadipate => Glutaryl-CoA. 2-Oxoadipate + CoA + NAD+ <=> Glutaryl-CoA + CO2 + NADH + H+ (R01933, EC 1.2.1.-). Catalysed by dihydrolipoyl dehydrogenase: lpdA (PQO03_02400), lpdA (PQO03_09450), PQO03_21790; 2-oxoglutarate dehydrogenase E2 component (dihydrolipoamide succinyltransferase): odhB (PQO03_02405).

This pathway is Tryptophan metabolism - Lentisphaera profundi.
KEGG pathway lpro00380
Class: Metabolism > Amino acid metabolism
